Pathway: Glycosphingolipid biosynthesis - ganglio series - Drosophila arizonae
KEGG pathway daz00604
Organism: Drosophila arizonae (Eukaryotes > Animals > Insects > Diptera)
Derived from the reference map by orthology, which does not show that the pathway is active here.
Class: Metabolism > Glycan biosynthesis and metabolism

[Reactions]
- GM1 => GM2. GM1 + H2O <=> GM2 + D-Galactose (R06010, EC 3.2.1.23). Catalysed by beta-galactosidase: Gal (108610623), Ect3 (108621889).
- GM2 => GM3. GM2 + H2O <=> GM3 + N-Acetyl-D-galactosamine (R06004, EC 3.2.1.52). Catalysed by hexosaminidase: Hexo1 (108612491), Hexo2 (108619552).

[Other genes on the map]
- 108613423: acetyl-coenzyme A transporter 1 [K03372; EC 2.3.1.-]
